Glyoxylate Metabolism in Bellilinea caldifistulae GOMI 1
Subsystem of EMBL GEMs Bellilinea caldifistulae GOMI 1, a genome-scale metabolic model of Bellilinea caldifistulae GOMI 1. It holds 3 reactions and 1 gene.
The model file names no subsystems; reactions are grouped by the subsystem or pathway that their identifiers have in BiGG, VMH, KEGG or MetaCyc, so a group may be only a fragment of its pathway.

1. Glyoxalate carboligase (GLXCL), EC 4.1.1.47
   2 Glyoxylate + H+ → 2-Hydroxy-3-oxopropanoate + CO2  (cytosol)

2. Glycolate dehydrogenase (NAD) (GLYCLTDx), EC 1.1.1.79
   Glyoxylate + H+ + Nicotinamide adenine dinucleotide - reduced → Glycolate + Nicotinamide adenine dinucleotide  (cytosol)
   Genes: WP_061917257.1

3. Glycolate dehydrogenase (NADP) (GLYCLTDy), EC 1.1.1.79
   Glyoxylate + H+ + Nicotinamide adenine dinucleotide phosphate - reduced → Glycolate + Nicotinamide adenine dinucleotide phosphate  (cytosol)
   Genes: WP_061917257.1